Organism: Idiomarina fontislapidosi. Proteins placed by automatic annotation (unreviewed entries).

Sub-pathway: FMN from riboflavin (ATP route)
Step 1 of 1: riboflavin kinase (EC 2.7.1.26); FAD synthase (EC 2.7.7.2). Genes: CWE25_07930 (A0A432XYL7)
  riboflavin + ATP = FMN + ADP + H(+) [RHEA:14357]
  FMN + ATP + H(+) = FAD + diphosphate [RHEA:17237]

Pathway: FMN biosynthesis (cofactor biosynthesis) in Idiomarina fontislapidosi.
